Glyoxylate cycle in Mycobacterium heidelbergense

Class: Carbohydrate metabolism. Proteins placed by automatic annotation (unreviewed entries).

Sub-pathway: (S)-malate from isocitrate
Step 2 of 2: malate synthase (EC 2.3.3.9). Genes: glcB (BST25_18685, A0A1X0DE68)
  glyoxylate + acetyl-CoA + H2O = (S)-malate + CoA + H(+) [RHEA:18181]
